MapMan bin: RNA processing > RNA 5'-end capping > CBP80-CBP20 mRNA Cap-Binding complex (CBC) > component CBP80
Species: Glycine max
Database: MapMan bin assignment (PLAZA 5.0)
Identifier: 16.1.3.1
Parent bin: RNA processing > RNA 5'-end capping > CBP80-CBP20 mRNA Cap-Binding complex (CBC)

Genes assigned to this bin (2):
- LOC100791079 (nuclear cap-binding protein subunit 1)
- LOC100811738 (nuclear cap-binding protein subunit 1)
